Protein ubiquitination in Claviceps purpurea 20.1

Class: Protein modification. Proteins placed by automatic annotation (unreviewed entries).

Other members. Genes: CPUR_00951 (M1VUB4), CPUR_06571 (M1VXB0), CPUR_02308 (M1W007), CPUR_03808 (M1W0S5), CPUR_00199 (M1W1E7), CPUR_04812 (M1W1I4), CPUR_00272 (M1W4N4), CPUR_07914 (M1W5A8), CPUR_07611 (M1WBL5), CPUR_03047 (M1WD96), CPUR_06637 (M1WEG6), CPUR_03942 (M1WEI9), CPUR_02049 (M1WH36), CPUR_07736 (M1WI39), CPUR_08181 (M1WIC7), CPUR_03232 (M1WIW2)
